L-cysteine biosynthesis in Dyella dinghuensis

Class: Amino-acid biosynthesis. Proteins placed by automatic annotation (unreviewed entries).

Sub-pathway: L-cysteine from L-serine
Step 1 of 2. Genes: EKH79_06105 (A0A3S0WQU4)
  succinyl-CoA + L-serine = O-succinyl-L-serine + CoA [RHEA:52820]
Step 2 of 2: cysteine synthase (EC 2.5.1.47). Genes: cysK (EKH79_08090, A0A432LU26)
  O-acetyl-L-serine + hydrogen sulfide = L-cysteine + acetate [RHEA:14829]
